UTP and CTP dephosphorylation I

Organism: Zea mays HP301
Source: MaizeGDB_E2P2_HP301 E2P2 pathway table (computationally predicted pathway/genome database)
The source copy stores no step order; order and directions below are inferred from shared metabolites.

Identifier: PWY-7185
Synonyms: pyrimidine nucleotides dephosphorylation
Pathway class: UTP and CTP Dephosphorylation
Linked pathways: UTP -> superpathway of pyrimidine ribonucleotides de novo biosynthesis
Evidence in the reference record: computational

Summary (from the reference record of this pathway):
General Background The de novo pathway of pyrimidine nucleotide synthesis produces only the uridine ribonucleotide UMP. All other ribo- and deoxyribonucleotides have to be derived from that nucleotide. Neither UMP nor UDP can be directly converted to CMP or CDP, respectively. The only uridine-based nucleotide that can be converted to a cytidine-based nucleotide is the triphosphate form UTP. Thus the conversion of uridine-based nucleotides to cytidine-based nucleotides involves the phosphorylation of the de novo-synthesized UMP to UTP and its conversion to CTP (see UTP and CTP de novo biosynthesis). Since the mono- and diphosphate forms are essential for protein and lipid glycosylation reactions (for example, in compounds such as CDP-glycerol and CMP-3-deoxy-β-D-manno-octulosonate), nucleotide triphosphates need to be dephosphorylated to the mono- and diphosphate forms. There are many enzymes that catalyze phosphorylation, dephosphorylation, and amination of pyrimidine nucleotides, and these enzymes are often restricted to specific taxonomic groups. Thus, several pathway variants exist in MetaCyc to describe these transformations. About This Pathway This pathway is predicted to occur only in eukaryotes and thermophilic bacteria and archaea, since one of its key enzymes, EC 3.6.1.15, nucleoside-triphosphatase, is not present in mesophilic bacteria (note that in this pathway display, the reactions of this enzyme are actually labeled as [EC 3.6.1.5]). This enzyme removes the terminal phosphate group from nucleoside triphosphates, generating the corresponding diphophates. Even though the enzymes EC 6.3.4.2, CTP synthase (glutamine hydrolysing), CTP synthase, and EC 3.1.3.5, 5′-nucleotidase, 5′-nucleotidase, have not been studied in plants at this time, they are predicted to function in them [PMID 16669783].

Reaction steps:
1. 2 H2O + UTP => 2 H+ + 2 phosphate + UMP (EC 3.6.1.5; RXN-12199)
   enzyme: apyrase, encoded by Zm00027ab015960, Zm00027ab041640, Zm00027ab112160, Zm00027ab113340, Zm00027ab131150, Zm00027ab140850, Zm00027ab157430, Zm00027ab158670, Zm00027ab170260, Zm00027ab184600, Zm00027ab198950, Zm00027ab245720, Zm00027ab263350, Zm00027ab295080, Zm00027ab328610, Zm00027ab335660, Zm00027ab397320, Zm00027ab406380, Zm00027ab411200, Zm00027ab411210, Zm00027ab421160
2. UMP + H2O => uridine + phosphate (EC 3.1.3.5; RXN-14025)
   enzyme: 5'-nucleotidase, encoded by Zm00027ab059740, Zm00027ab157200, Zm00027ab222560, Zm00027ab307810, Zm00027ab318180, Zm00027ab338730, Zm00027ab366360
3. ATP + UTP + L-glutamine + H2O => 2 H+ + ADP + phosphate + CTP + L-glutamate (EC 6.3.4.2; CTPSYN-RXN)
   enzyme: CTP synthase (glutamine hydrolyzing), encoded by Zm00027ab116090, Zm00027ab138710, Zm00027ab160260, Zm00027ab164140, Zm00027ab301620, Zm00027ab348770, Zm00027ab363300, Zm00027ab364480
4. CMP + H2O => cytidine + phosphate (EC 3.1.3.91, 3.1.3.5; RXN-14026)
   enzyme: 7-methylguanosine nucleotidase, encoded by Zm00027ab222560

Genes (36): Zm00027ab015960, Zm00027ab041640, Zm00027ab112160, Zm00027ab113340, Zm00027ab131150, Zm00027ab140850, Zm00027ab157430, Zm00027ab158670, Zm00027ab170260, Zm00027ab184600, Zm00027ab198950, Zm00027ab245720, Zm00027ab263350, Zm00027ab295080, Zm00027ab328610, Zm00027ab335660, Zm00027ab397320, Zm00027ab406380, Zm00027ab411200, Zm00027ab411210, Zm00027ab421160, Zm00027ab059740, Zm00027ab157200, Zm00027ab222560, Zm00027ab307810, Zm00027ab318180, Zm00027ab338730, Zm00027ab366360, Zm00027ab116090, Zm00027ab138710, Zm00027ab160260, Zm00027ab164140, Zm00027ab301620, Zm00027ab348770, Zm00027ab363300, Zm00027ab364480
